Pathway: Spliceosome - Gavia stellata (red-throated loon)
KEGG pathway gste03040
Organism: Gavia stellata (red-throated loon) (Eukaryotes > Animals > Birds > other Neoaves)
The steps and any description are KEGG's general ones. This genome's genes are matched to them by orthology.
Only part of this genome's gene assignments is listed here.
Class: Genetic Information Processing > Transcription

[Genes]
- HSPA8 (104256519): heat shock cognate 71 kDa protein isoform X1 [K03283]
- SNW1 (104256875): SNW domain-containing protein 1 [K06063]
- PPIE (104261298): peptidyl-prolyl isomerase E (cyclophilin E) [K09564; EC 5.2.1.8]
- PPIH (104256337): peptidyl-prolyl isomerase H (cyclophilin H) [K09567; EC 5.2.1.8]
- PRPF19 (104260851): pre-mRNA-processing factor 19 [K10599; EC 2.3.2.27]
- SNRPB (104253855): small nuclear ribonucleoprotein B and B' [K11086]
- SNRPD1 (104261168): small nuclear ribonucleoprotein D1 [K11087]
- SNRPD3 (104263436): small nuclear ribonucleoprotein D3 [K11088]
- SNRPA1 (104250409): U2 small nuclear ribonucleoprotein A' [K11092]
- SNRPB2 (104265077): U2 small nuclear ribonucleoprotein B'' [K11094]
- SNRPC (104250507): U1 small nuclear ribonucleoprotein C [K11095]
- SNRPG (104253442): small nuclear ribonucleoprotein G [K11099]
- LSM3 (104264273): U6 snRNA-associated Sm-like protein LSm3 [K12622]
- LSM4 (104258774): U6 snRNA-associated Sm-like protein LSm4 [K12623]
- LSM5 (104252018): U6 snRNA-associated Sm-like protein LSm5 [K12624]
- LSM6 (104252968): U6 snRNA-associated Sm-like protein LSm6 [K12625]
- LSM7 (104262557): U6 snRNA-associated Sm-like protein LSm7 [K12626]
- LSM8 (104253031): U6 snRNA-associated Sm-like protein LSm8 [K12627]
- PRPF4 (104258541): U4/U6 small nuclear ribonucleoprotein PRP4 [K12662]
- HNRNPA3 (104262257): heterogeneous nuclear ribonucleoprotein A1/A3 [K12741]
- DDX46 (104263231): ATP-dependent RNA helicase DDX46/PRP5 [K12811; EC 5.6.2.7]
- DHX38 (104253481): pre-mRNA-splicing factor ATP-dependent RNA helicase DHX38/PRP16 [K12815; EC 5.6.2.6]
- CDC40 (104261640): pre-mRNA-processing factor 17 [K12816]
- PRPF18 (104251841): pre-mRNA-splicing factor 18 [K12817]
- DHX8 (104261046): ATP-dependent RNA helicase DHX8/PRP22 [K12818; EC 5.6.2.6]
- SLU7 (104256774): pre-mRNA-processing factor SLU7 [K12819]
- DHX15 (104254529): pre-mRNA-splicing factor ATP-dependent RNA helicase DHX15/PRP43 [K12820; EC 5.6.2.6]
- PRPF40A (104258944): pre-mRNA-processing factor 40 [K12821]
- RBM25 (104251220): RNA-binding protein 25 [K12822]
- DDX5 (104250905): ATP-dependent RNA helicase DDX5/DBP2 [K12823; EC 5.6.2.7]
- TCERG1 (104264926): transcription elongation regulator 1 [K12824]
- SF3A1 (104257867): splicing factor 3A subunit 1 [K12825]
- SF3A2 (104260122): splicing factor 3A subunit 2 [K12826]
- SF3A3 (104259818): splicing factor 3A subunit 3 [K12827]
- SF3B1 (104251071): splicing factor 3B subunit 1 [K12828]
- SF3B3 (104260427): splicing factor 3B subunit 3 [K12830]
- SF3B6 (104252338): pre-mRNA branch site protein p14 [K12833]
- PHF5A (104252575): PHD finger-like domain-containing protein 5A [K12834]
- DDX42 (104260942): ATP-dependent RNA helicase DDX42 [K12835; EC 5.6.2.7]
- U2AF1 (104252516): splicing factor U2AF 35 kDa subunit [K12836]
- PUF60 (104251520): poly(U)-binding-splicing factor PUF60 [K12838]
- SMNDC1 (104260238): survival of motor neuron-related-splicing factor 30 [K12839]
- RBM17 (104251430): splicing factor 45 [K12840]
- CHERP (104255267): calcium homeostasis endoplasmic reticulum protein [K12841]
- U2SURP (104254345): U2-associated protein SR140 [K12842]
- PRPF3 (104250594): U4/U6 small nuclear ribonucleoprotein PRP3 [K12843]
- SNU13 (104259578): U4/U6 small nuclear ribonucleoprotein SNU13 [K12845]
- ZMAT2 (104263314): U4/U6.U5 tri-snRNP component SNU23 [K12848]
- PRPF38A (104251596): pre-mRNA-splicing factor 38A [K12849]
- PRPF38B (104251574): pre-mRNA-splicing factor 38B [K12850]
- EFTUD2 (104256114): 116 kDa U5 small nuclear ribonucleoprotein component [K12852]
- SNRNP200 (104262669): pre-mRNA-splicing helicase BRR2 [K12854; EC 5.6.2.6]
- PRPF6 (104262970): pre-mRNA-processing factor 6 [K12855]
- PRPF8 (104254645): pre-mRNA-processing factor 8 [K12856]
- SNRNP40 (104258129): Prp8 binding protein [K12857]
- TXNL4A (104252075): U5 snRNP protein, DIM1 family [K12859]
- CDC5L (104256237): pre-mRNA-splicing factor CDC5/CEF1 [K12860]
- BCAS2 (104250622): pre-mRNA-splicing factor SPF27 [K12861]
- PLRG1 (104254303): pleiotropic regulator 1 [K12862]
- CWC15 (104251824): protein CWC15 [K12863]
- CTNNBL1 (104251218): beta-catenin-like protein 1 [K12864]
- SYF2 (104251917): pre-mRNA-splicing factor SYF2 [K12868]
- CRNKL1 (104257977): crooked neck-like protein 1 [K12869]
- ISY1 (104252642): pre-mRNA-splicing factor ISY1 [K12870]
- CCDC12 (104259106): coiled-coil domain-containing protein 12 [K12871]
- RBM22 (104258986): pre-mRNA-splicing factor RBM22/SLT11 [K12872]
- BUD31 (104252603): bud site selection protein 31 [K12873]
- AQR (104260540): intron-binding protein aquarius [K12874]
- MAGOH (104259601): protein mago nashi [K12877]
- THOC1 (104261732): THO complex subunit 1 [K12878]
- THOC2 (104259720): THO complex subunit 2 [K12879]
- THOC3 (104256928): THO complex subunit 3 [K12880]
- NCBP1 (104263523): nuclear cap-binding protein subunit 1 [K12882]
- NCBP2 (104255371): nuclear cap-binding protein subunit 2 [K12883]
- NCBP2 (104259715): nuclear cap-binding protein subunit 2 [K12883]
- RBMX (104256009): heterogeneous nuclear ribonucleoprotein G [K12885]
- HNRNPK (104254907): heterogeneous nuclear ribonucleoprotein K [K12886]
- HNRNPM (104251371): heterogeneous nuclear ribonucleoprotein M [K12887]
- HNRNPU (104264924): heterogeneous nuclear ribonucleoprotein U [K12888]
- SRSF1 (104260219): serine/arginine-rich splicing factor 1 [K12890]
- SRSF3 (104264887): serine/arginine-rich splicing factor 3 [K12892]
- SRSF7 (104251165): serine/arginine-rich splicing factor 7 [K12896]
- TRA2A (104256743): transformer-2 protein [K12897]
- TRA2B (104258790): transformer-2 protein [K12897]
- SRSF10 (104252445): serine/arginine-rich splicing factor 10 [K12900]
- EIF4A3 (104260859): ATP-dependent RNA helicase [K13025; EC 5.6.2.7]
- BUD13 (104259970): pre-mRNA-splicing factor CWC26 [K13106]
- RBMX2 (104252482): RNA-binding motif protein, X-linked 2 [K13107]
- SNIP1 (104252091): smad nuclear-interacting protein 1 [K13108]
- THOC7 (104250877): THO complex subunit 7 [K13176]
- CASC3 (104262267): protein CASC3 [K14323]
- CWC25 (104256709): pre-mRNA-splicing factor CWC25 [K28450]
- YJU2 (104252678): splicing factor YJU2 [K28527]
